Organism: Oryza brachyantha
Source: MapMan bin assignment (PLAZA 5.0)

Genes assigned to this bin (1):
- OB04G35480

MapMan bin: RNA biosynthesis > RNA polymerase III-dependent transcription > regulatory protein (MAF1)
Identifier: 15.4.7
Parent bin: RNA biosynthesis > RNA polymerase III-dependent transcription
